2-deoxy-D-ribose 1-phosphate degradation in Oreochromis niloticus

Class: Carbohydrate degradation. Proteins placed by automatic annotation (unreviewed entries).

Sub-pathway: D-glyceraldehyde 3-phosphate and acetaldehyde from 2-deoxy-alpha-D-ribose 1-phosphate
Step 2 of 2: deoxyribose-phosphate aldolase (EC 4.1.2.4). Genes: dera (I3K9K7)
  2-deoxy-D-ribose 5-phosphate = D-glyceraldehyde 3-phosphate + acetaldehyde [RHEA:12821]
